Fatty acids biosynthesis in Leptolyngbya boryana IAM M-101

Genome GCF_002142475.1 (Cyanobacteriota); 15 of 15 orthologous groups present.

- AccA, Acetyl-CoA carboxylase alpha subunit (COG0825; EC 6.4.1.2): LBWT_RS07175 (WP_017289937.1, 331 aa)
- AccB, Biotin carboxyl carrier protein (COG0511): LBWT_RS18770 (WP_017287578.1, 155 aa)
- AccC, Biotin carboxylase (COG0439; EC 6.3.4.14): LBWT_RS09595 (WP_026148783.1, 523 aa)
- AccD, Acetyl-CoA carboxylase beta subunit (COG0777; EC 6.4.1.2): LBWT_RS03355 (WP_017290712.1, 306 aa)
- FabD, Malonyl CoA-acyl carrier protein transacylase (COG0331; EC 2.3.1.39): LBWT_RS20510 (WP_017287213.1, 292 aa)
- FabH, 3-oxoacyl-[acyl-carrier-protein] synthase III (COG0332; EC 2.3.1.41;EC 2.3.1.180): LBWT_RS20515 (WP_017287212.1, 332 aa)
- FabG, 3-oxoacyl-[acyl-carrier-protein] reductase (COG1028; EC 1.1.1.100): LBWT_RS00150 (WP_017291374.1, 246 aa), LBWT_RS01350 (WP_017291127.1, 290 aa), LBWT_RS02690 (WP_017290851.1, 266 aa), LBWT_RS09755 (WP_017289391.1, 267 aa), LBWT_RS14065 (WP_017288518.1, 269 aa), LBWT_RS18425 (WP_017287647.1, 243 aa), LBWT_RS20210 (WP_017287275.1, 267 aa), LBWT_RS23695 (WP_017286438.1, 656 aa), LBWT_RS27955 (WP_017285561.1, 265 aa), LBWT_RS28330 (WP_081614704.1, 222 aa)
- FabA, 3-hydroxymyristoyl/3-hydroxydecanoyl-[acyl carrier protein] dehydratase (COG0764; EC 4.2.1.59): LBWT_RS05835 (WP_017290209.1, 167 aa)
- FabI, Enoyl-[acyl-carrier-protein] reductase (COG0623; EC 1.3.1.9): LBWT_RS04225 (WP_017290536.1, 266 aa)
- FabB, 3-oxoacyl-[acyl-carrier-protein] synthase (COG0304; EC 2.3.1.41): LBWT_RS11910 (WP_017288957.1, 370 aa), LBWT_RS22435 (WP_017286693.1, 417 aa)
- PaaJ, Acetyl-CoA acetyltransferase (COG0183; EC 2.3.1.9): LBWT_RS03445 (WP_017290692.1, 393 aa)
- FadB, 3-hydroxyacyl-CoA dehydrogenase (COG1250; EC 1.1.1.35): LBWT_RS03440 (WP_017290693.1, 748 aa)
- CaiD, Enoyl-CoA hydratase/carnithine racemase (COG1024; EC 4.2.1.17;EC 4.2.1.149): LBWT_RS03440 (WP_017290693.1, 748 aa)
- CaiA, Acyl-CoA dehydrogenase (COG1960; EC 1.3.99.-): LBWT_RS03450 (WP_017290691.1, 809 aa), LBWT_RS07060 (WP_225885679.1, 384 aa), LBWT_RS18325 (WP_051077790.1, 383 aa), LBWT_RS21815 (WP_017286935.1, 360 aa)
- AcpP, Acyl carrier protein (COG0236): LBWT_RS01715 (WP_017291052.1, 1308 aa), LBWT_RS03615 (WP_017290659.1, 84 aa), LBWT_RS06905 (WP_017289992.1, 1408 aa), LBWT_RS09565 (WP_017289430.1, 1099 aa), LBWT_RS09570 (WP_017289429.1, 624 aa), LBWT_RS10615 (WP_017289212.1, 364 aa), LBWT_RS22440 (WP_017286692.1, 83 aa), LBWT_RS30465 (WP_017291703.1, 1326 aa), LBWT_RS30475 (WP_017291701.1, 1089 aa), LBWT_RS30510 (WP_017291696.1, 1595 aa), LBWT_RS30515 (WP_026149071.1, 1781 aa)
